Glutathione metabolism - Pyrococcus horikoshii
KEGG pathway pho00480
Organism: Pyrococcus horikoshii (Prokaryotes > Archaea > Methanobacteriota > Pyrococcus)
The steps and any description are KEGG's general ones. This genome's genes are matched to them by orthology.
Class: Metabolism > Metabolism of other amino acids

[Reactions]
* 5-Oxoproline => L-Glutamate. ATP + 5-Oxoproline + 2 H2O <=> ADP + Orthophosphate + L-Glutamate (R00251, EC 3.5.2.9). Catalysed by 5-oxoprolinase (ATP-hydrolysing) subunit A: PH0986.
* Putrescine => Spermidine. S-Adenosylmethioninamine + Putrescine <=> 5'-Methylthioadenosine + Spermidine (R01920, EC 2.5.1.16). Catalysed by spermidine synthase: PH0211.
* Cadaverine => Aminopropylcadaverine. S-Adenosylmethioninamine + Cadaverine <=> 5'-Methylthioadenosine + Aminopropylcadaverine (R08359, EC 2.5.1.16). Catalysed by spermidine synthase: PH0211.
